One subsystem of Vibrio_splendidus_S51_bc46__testmultiplegenomes_RAST_fbamodel_SEED_model (TheMEMOLab/SalmonMicrobialGenomeAtlas_SMGA), a genome-scale metabolic model of Vibrio splendidus: 12 reactions and 9 genes.
The model file names no subsystems; reactions are grouped by the subsystem or pathway that their identifiers have in BiGG, VMH, KEGG or MetaCyc, so a group may be only a fragment of its pathway.

1. 1-Deoxy-D-xylulose-5-phosphate isomeroreductase, EC 1.1.1.267
   NADP + 2-C-methyl-D-erythritol4-phosphate <-> NADPH + H+ + 1-deoxy-D-xylulose5-phosphate  (cytosol_0)
   Genes: Vibrio_splendidus_S51_bc46__testmultiplegenomes.RAST.CDS.2419

2. Mevalonate NADP plus oxidoreductase CoA acylating, EC 1.1.1.34
   2 NADPH + 2 H+ + HMG-CoA -> 2 NADP + CoA + Mevalonic acid  (cytosol_0)
   Genes: Vibrio_splendidus_S51_bc46__testmultiplegenomes.RAST.CDS.3704

3. 1-hydroxy-2-methyl-2-(E)-butenyl 4-diphosphate reductase (dmpp), EC 1.17.1.2
   NADH + H+ + 1-Hydroxy-2-methyl-2-butenyl 4-diphosphate -> H2O + NAD + DMAPP  (cytosol_0)
   Genes: Vibrio_splendidus_S51_bc46__testmultiplegenomes.RAST.CDS.544

4. Isopentenyl-diphosphate delta3-delta2-isomerase, EC 5.3.3.2
   Isopentenyldiphosphate <-> DMAPP  (cytosol_0)
   Genes: Vibrio_splendidus_S51_bc46__testmultiplegenomes.RAST.CDS.3447

5. Dimethylallyl-diphosphate:isopentenyl-diphosphate, EC 2.5.1.1
   Isopentenyldiphosphate + DMAPP -> PPi + H+ + Geranyldiphosphate  (cytosol_0)
   Genes: Vibrio_splendidus_S51_bc46__testmultiplegenomes.RAST.CDS.2481

6. Geranyl-diphosphate:isopentenyl-diphosphate geranyltrans-transferase, EC 2.5.1.10
   Isopentenyldiphosphate + Geranyldiphosphate -> PPi + H+ + Farnesyldiphosphate  (cytosol_0)
   Genes: Vibrio_splendidus_S51_bc46__testmultiplegenomes.RAST.CDS.2481

7. 2E 6E farnesyl diphosphate isopentenyl diphosphate farnesyltranstransferase adding 5 isopentenyl units, EC 2.5.1.90
   5 Isopentenyldiphosphate + Farnesyldiphosphate -> 5 PPi + 5 H+ + Farnesylfarnesylgeraniol  (cytosol_0)
   Genes: Vibrio_splendidus_S51_bc46__testmultiplegenomes.RAST.CDS.370

8. CTP: 2-C-Methyl-D-erythritol 4-phosphate cytidylyltransferase, EC 2.7.7.60
   CTP + 2-C-methyl-D-erythritol4-phosphate -> PPi + 4--cytidine5-diphospho-2-C-methyl-D-erythritol  (cytosol_0)
   Genes: Vibrio_splendidus_S51_bc46__testmultiplegenomes.RAST.CDS.2682

9. ATP 4 Cytidine 5 diphospho 2 C methyl D erythritol 2 phosphotransferase, EC 2.7.1.148
   ATP + 4--cytidine5-diphospho-2-C-methyl-D-erythritol -> ADP + H+ + 2-phospho-4--cytidine5-diphospho-2-C-methyl-D-erythritol  (cytosol_0)
   Genes: Vibrio_splendidus_S51_bc46__testmultiplegenomes.RAST.CDS.739

10. 2 Phospho 4 cytidine 5 diphospho 2 C methyl D erythritol CMP lyase cyclizing, EC 4.6.1.12
   2-phospho-4--cytidine5-diphospho-2-C-methyl-D-erythritol <-> CMP + 2-C-methyl-D-erythritol2-4-cyclodiphosphate  (cytosol_0)
   Genes: Vibrio_splendidus_S51_bc46__testmultiplegenomes.RAST.CDS.2681

11. isopentenyl-diphosphate:NAD(P)+ oxidoreductase, EC 1.17.1.2
   NADPH + H+ + 1-Hydroxy-2-methyl-2-butenyl 4-diphosphate -> H2O + NADP + Isopentenyldiphosphate  (cytosol_0)
   Genes: Vibrio_splendidus_S51_bc46__testmultiplegenomes.RAST.CDS.544

12. 2E 6E farnesyl diphosphate isopentenyl diphosphate cistransferase adding 8 isopentenyl units, EC 2.5.1.31
   trans,trans,cis-Geranylgeranyl diphosphate + 7 Isopentenyldiphosphate -> Bactoprenyl diphosphate + 7 PPi + 7 H+  (cytosol_0)
   Genes: unknown gene

Subsystem: Terpenoid backbone biosynthesis